Organism: Methylobacterium tarhaniae. Proteins placed by automatic annotation (unreviewed entries).

Sub-pathway: (R)-pantoate from 3-methyl-2-oxobutanoate
Step 1 of 2: 3-methyl-2-oxobutanoate hydroxymethyltransferase (EC 2.1.2.11). Genes: panB (VQ03_26260, A0A0J6V0X1)
  (6R)-5,10-methylene-5,6,7,8-tetrahydrofolate + 3-methyl-2-oxobutanoate + H2O = 2-dehydropantoate + (6S)-5,6,7,8-tetrahydrofolate [RHEA:11824]
Step 2 of 2: 2-dehydropantoate 2-reductase (EC 1.1.1.169). Genes: VQ03_19930 (A0A0J6STR7), VQ03_12320 (A0A0J6T701), VQ03_26370 (A0A0J6V0Y1)
  (R)-pantoate + NADP(+) = 2-dehydropantoate + NADPH + H(+) [RHEA:16233]

Sub-pathway: (R)-pantothenate from (R)-pantoate and beta-alanine
Step 1 of 1: pantoate--beta-alanine ligase (AMP-forming) (EC 6.3.2.1). Genes: panC (VQ03_10070, A0A0J6VU42)
  (R)-pantoate + beta-alanine + ATP = (R)-pantothenate + AMP + diphosphate + H(+) [RHEA:10912]

Pathway: (R)-pantothenate biosynthesis (cofactor biosynthesis) in Methylobacterium tarhaniae.
